Pathway: Galactose metabolism - Lactobacillus taiwanensis
KEGG pathway lta00052
Organism: Lactobacillus taiwanensis (Prokaryotes > Bacteria > Bacilli > Lactobacillus)
Projected from a reference pathway through KEGG orthologs, so not all of it need apply to this organism.
Class: Metabolism > Carbohydrate metabolism

Galactose degradation, Leloir pathway, galactose => alpha-D-glucose-1P (module M00632, complete in this genome):
(1) D-Galactose <=> alpha-D-Galactose (R10619, EC 5.1.3.3). Catalysed by aldose 1-epimerase: H1A07_06610.
(2) alpha-D-Galactose => alpha-D-Galactose 1-phosphate. ATP + alpha-D-Galactose <=> ADP + alpha-D-Galactose 1-phosphate (R01092, EC 2.7.1.6). Catalysed by galactokinase: H1A07_06620.
(3) alpha-D-Galactose 1-phosphate + UDP-glucose <=> UDP-alpha-D-galactose + D-Glucose 1-phosphate. UDP-glucose + alpha-D-Galactose 1-phosphate <=> D-Glucose 1-phosphate + UDP-alpha-D-galactose (R00955, EC 2.7.7.12). Catalysed by UDPglucose--hexose-1-phosphate uridylyltransferase: H1A07_06615.
(4) UDP-alpha-D-galactose <=> UDP-glucose. UDP-glucose <=> UDP-alpha-D-galactose (R00291, EC 5.1.3.2). Catalysed by UDP-glucose 4-epimerase: galE (H1A07_06650), galE (H1A07_07540).

Further reactions:
UDP-alpha-D-galactose <=> UDP-alpha-D-galactofuranose (R00505, EC 5.4.99.9). Catalysed by UDP-galactopyranose mutase: glf (H1A07_05480).
D-Tagatose 6-phosphate <=> D-Tagatose 1,6-bisphosphate. D-Tagatose 6-phosphate + ATP <=> D-Tagatose 1,6-bisphosphate + ADP (R03236, EC 2.7.1.11). Catalysed by 6-phosphofructokinase 1: pfkA (H1A07_05225).
D-Tagatose 6-phosphate <=> D-Tagatose 1,6-bisphosphate. CTP + D-Tagatose 6-phosphate <=> CDP + D-Tagatose 1,6-bisphosphate (R03237, EC 2.7.1.11). Catalysed by 6-phosphofructokinase 1: pfkA.
D-Tagatose 6-phosphate <=> D-Tagatose 1,6-bisphosphate. UTP + D-Tagatose 6-phosphate <=> UDP + D-Tagatose 1,6-bisphosphate (R03238, EC 2.7.1.11). Catalysed by 6-phosphofructokinase 1: pfkA.
D-Tagatose 6-phosphate <=> D-Tagatose 1,6-bisphosphate. ITP + D-Tagatose 6-phosphate <=> IDP + D-Tagatose 1,6-bisphosphate (R03239, EC 2.7.1.11). Catalysed by 6-phosphofructokinase 1: pfkA.
Galactitol => Galactitol 1-phosphate. Galactitol + Protein N(pi)-phospho-L-histidine <=> Galactitol 1-phosphate + Protein histidine (R05570, EC 2.7.1.200). Catalysed by galactitol PTS system EIIC component: H1A07_08970.
Lactose => alpha-D-Glucose + D-Galactose. Lactose + H2O <=> alpha-D-Glucose + D-Galactose (R01678, EC 3.2.1.23). Catalysed by beta-galactosidase: H1A07_06640, H1A07_06645.
Galactan => D-Galactose. Galactan + H2O <=> D-Galactose + Galactan (R01105, EC 3.2.1.23). Catalysed by beta-galactosidase: H1A07_06640, H1A07_06645; beta-galactosidase: H1A07_06625.
Sucrose => D-Glucose + D-Fructose. Sucrose + H2O <=> D-Fructose + D-Glucose (R00801, EC 3.2.1.20, 3.2.1.26). Catalysed by alpha-glucosidase: H1A07_01145, H1A07_08400; beta-fructofuranosidase: H1A07_08645.
Raffinose => Melibiose. Raffinose + H2O <=> Melibiose + D-Fructose (R02410, EC 3.2.1.26). Catalysed by beta-fructofuranosidase: H1A07_08645.
Stachyose => D-Gal alpha 1->6D-Gal alpha 1->6D-Glucose. Stachyose + H2O <=> D-Gal alpha 1->6D-Gal alpha 1->6D-Glucose + D-Fructose (R03635, EC 3.2.1.26). Catalysed by beta-fructofuranosidase: H1A07_08645.
D-Glucose 1-phosphate <=> UDP-glucose. UTP + D-Glucose 1-phosphate <=> Diphosphate + UDP-glucose (R00289, EC 2.7.7.9). Catalysed by UTP--glucose-1-phosphate uridylyltransferase: galU (H1A07_03200).
D-Glucose 1-phosphate <=> alpha-D-Glucose 6-phosphate (R00959, EC 5.4.2.2). Catalysed by phosphoglucomutase: H1A07_06605.

Modules complete in this genome:
Galactose degradation, Leloir pathway, galactose => alpha-D-glucose-1P (M00632)
UDP-Gal biosynthesis, Gal => UDP-Gal (M00554)
UDP-Galf biosynthesis, UDP-Glc => UDP-Galf (M01004)
